KBase model GCF_000015945.1: Riboflavin metabolism
Organism: Staphylothermus marinus F1
9 reactions and 4 genes.
The model file names no subsystems; reactions are grouped by the subsystem or pathway that their identifiers have in BiGG, VMH, KEGG or MetaCyc, so a group may be only a fragment of its pathway.

1. D-ribulose 5-phosphate formate-lyase (L-3,4-dihydroxybutan-2-one 4-phosphate-forming) (rxn05040_c0), EC 4.1.99.12
   D-Ribulose5-phosphate -> Formate + H+ + 3-4-dihydroxy-2-butanone4-phosphate  (cytosol)
   Genes: SMAR_RS02470

2. 5-amino-6-(D-ribitylamino)uracil butanedionetransferase (rxn03080_c0), EC 2.5.1.78
   4--1-D-Ribitylamino-5-aminouracil + 3-4-dihydroxy-2-butanone4-phosphate <-> 2 H2O + Phosphate + H+ + 6-7-Dimethyl-8--1-D-ribityllumazine  (cytosol)
   Genes: ribH

3. 6,7-Dimethyl-8-(1-D-ribityl)lumazine:6,7-dimethyl-8-(1-D-ribityl)lumazine 2,3-butanediyltransferase (rxn00048_c0), EC 2.5.1.9
   H+ + 2 6-7-Dimethyl-8--1-D-ribityllumazine -> Riboflavin + 4--1-D-Ribitylamino-5-aminouracil  (cytosol)
   Genes: ribC

4. ATP:riboflavin 5'-phosphotransferase (rxn00392_c0), EC 2.7.1.26
   ATP + Riboflavin -> ADP + FMN + H+  (cytosol)

5. FAD nucleotidohydrolase (rxn00121_c0), EC 3.6.1.18, 3.6.1.9
   AMP + FMN + 2 H+ -> H2O + FAD  (cytosol)

6. 5-amino-6-(5-phosphoribitylamino)uracil:NADP+ 1'-oxidoreductase (rxn02474_c0), EC 1.1.1.193
   NADP + 5-Amino-6--5-phosphoribitylaminouracil <-> NADPH + H+ + 5-Amino-6--5-phosphoribosylaminouracil  (cytosol)
   Genes: SMAR_RS02330

7. pyrimidine phosphatase (rxn05039_c0), EC 3.1.3.-, 3.1.3.104
   H2O + 5-Amino-6--5-phosphoribitylaminouracil -> Phosphate + 4--1-D-Ribitylamino-5-aminouracil  (cytosol)

8. GTP 7,8-8,9-dihydrolase (diphosphate-forming) (rxn00300_c0), EC 3.5.4.25
   3 H2O + GTP -> PPi + Formate + 3 H+ + 2,5-Diamino-6-(5'-phosphoribosylamino)-4-pyrimidineone  (cytosol)

9. 2,5-Diamino-6-hydroxy-4-(5-phosphoribosylamino)-pyrimidine 2-aminohydrolase (rxn02475_c0), EC 3.5.4.26
   H2O + H+ + 2,5-Diamino-6-(5'-phosphoribosylamino)-4-pyrimidineone -> NH3 + 5-Amino-6--5-phosphoribosylaminouracil  (cytosol)
   Genes: SMAR_RS02330